EMBL GEMs Kozakia baliensis DSM 14400: Nucleotide Metabolism
Organism: Kozakia baliensis DSM 14400
3 reactions and 3 genes.
The model file names no subsystems; reactions are grouped by the subsystem or pathway that their identifiers have in BiGG, VMH, KEGG or MetaCyc, so a group may be only a fragment of its pathway.

reaction | equation | compartment | EC | gene rule | PMID
ADK2: Adenylate kinase (Inorganic triphosphate) | AMP + Inorganic triphosphate <-> ADP + Diphosphate | cytosol | 2.7.4.3 | WP_070402992.1 | -
CTPS1: CTP synthase  NH3 | ATP + Ammonium + UTP -> ADP + CTP + 2 H+ + Phosphate | cytosol | 6.3.4.2 | WP_029604878.1 | -
MCSNAH: 5-Methylcytosine aminohydrolase | H+ + H2O + 5-Methylcytosine <-> Ammonium + Thymine | cytosol | 3.5.4.1 | WP_070403498.1 | -